Tp7g23510 targets
Thellungiella parvula, PlantRegMap

Method: promoter motif matches that lie in conserved elements or pass the FunTFBS conservation filter

Targets with a functional binding site (FunTFBS) (22):
Tp7g28890, Tp3g29930, Tp7g27950, Tp6g01350, Tp3g32990, Tp5g26600, Tp7g09010, Tp5g08290, Tp7g20280, Tp6g14580, Tp6g40800, Tp2g03940, Tp6g41030, Tp2g27600, Tp4g26150, Tp7g16070, Tp6g17320, Tp1g06520, Tp7g17820, Tp5g13720, Tp1g39780, Tp4g25720

Targets with a motif in a conserved element (83):
Tp1g00020, Tp1g01710, Tp1g03920, Tp1g07460, Tp1g11030, Tp1g13790, Tp1g14430, Tp1g15980, Tp1g17730, Tp1g19280, Tp1g21790, Tp1g33180, Tp1g34700, Tp1g36630, Tp1g41050, Tp2g06890, Tp2g08270, Tp2g13590, Tp2g13940, Tp2g14150, Tp2g15820, Tp2g16080, Tp2g16350, Tp2g23050, Tp2g30650,
Tp3g00060, Tp3g00410, Tp3g00820, Tp3g02110, Tp3g03710, Tp3g05220, Tp3g05890, Tp3g11760, Tp3g15510, Tp3g16230, Tp3g17670, Tp3g17680, Tp3g30660, Tp4g00780, Tp4g15910, Tp4g18370, Tp4g19680, Tp4g20300, Tp4g20330, Tp4g23820, Tp4g28310, Tp4g29780, Tp4g29800, Tp5g00030, Tp5g08360,
Tp5g12190, Tp5g13080, Tp5g24850, Tp5g25050, Tp5g25060, Tp5g29490, Tp5g31290, Tp5g33780, Tp5g34090, Tp6g02410, Tp6g12800, Tp6g17070, Tp6g18010, Tp6g19030, Tp6g19600, Tp6g28510, Tp6g31750, Tp6g31970, Tp6g35640, Tp6g38180, Tp6g38960, Tp7g16390, Tp7g16600, Tp7g22120, Tp7g23540,
Tp7g24890, Tp7g25610, Tp7g29750, Tp7g30180, Tp7g32200, Tp7g33790, Tp7g35510, Tp7g35870
